Organism: Kitasatospora kifunensis. Proteins placed by automatic annotation (unreviewed entries).

Member: beta-ketoacyl-[acyl-carrier-protein] synthase III (EC 2.3.1.180). Genes: fabH (FHR34_001001, A0A7W7QY94), fabH (FHR34_002080, A0A7W7R0A0), fabH (FHR34_004110, A0A7W7R444), FHR34_005177 (A0A7W7R6C3)
  malonyl-[ACP] + acetyl-CoA + H(+) = 3-oxobutanoyl-[ACP] + CO2 + CoA [RHEA:12080]
Member: 3-oxoacyl-[acyl-carrier-protein] reductase (EC 1.1.1.100). Genes: FHR34_005002 (A0A7W7VXU7)
  a (3R)-hydroxyacyl-[ACP] + NADP(+) = a 3-oxoacyl-[ACP] + NADPH + H(+) [RHEA:17397]
Member: beta-ketoacyl-[acyl-carrier-protein] synthase I (EC 2.3.1.41); beta-ketoacyl-[acyl-carrier-protein] synthase II (EC 2.3.1.179). Genes: FHR34_002082 (A0A7W7R0Q8)
  a fatty acyl-[ACP] + malonyl-[ACP] + H(+) = a 3-oxoacyl-[ACP] + holo-[ACP] + CO2 [RHEA:22836]
  (9Z)-hexadecenoyl-[ACP] + malonyl-[ACP] + H(+) = 3-oxo-(11Z)-octadecenoyl-[ACP] + holo-[ACP] + CO2 [RHEA:55040]
Other members. Genes: acpP (FHR34_002081, A0A7W7R0A2), FHR34_006231 (A0A7W7VYN5), acpP (FHR34_007804, A0A7W7VZE7), acpP (FHR34_007805, A0A7W7W017)

Pathway: fatty acid biosynthesis (lipid metabolism) in Kitasatospora kifunensis.
